EIF3K: predicted functional interactions
Reactome functional interaction network. Organism: Homo sapiens.

- EIF3K has a predicted functional interaction (classifier score) with ABCE1 (0.92), EIF3CL (1.00), EIF6 (0.93).